Pantothenate/CoA biosynthesis in Candidatus Melainabacteria bacterium MEL.A1

Genome GCA_001765415.1 (Other_Bacteria); 7 of 13 orthologous groups present.

- PanB, Ketopantoate hydroxymethyltransferase (COG0413; EC 2.1.2.11): BHV42_07695 (AOR39104.1, 266 aa)
- PanE, Ketopantoate reductase (COG1893; EC 1.1.1.169): BHV42_09185 (AOR39385.1, 315 aa)
- PanD, Aspartate 1-decarboxylase (COG0853; EC 4.1.1.11): BHV42_08430 (AOR39242.1, 118 aa)
- PanC, Pantothenate synthetase (pantoate--beta-alanine ligase, AMP-forming) (COG0414; EC 6.3.2.1): BHV42_07700 (AOR39105.1, 285 aa)
- CoaBC, Phosphopantothenoylcysteine synthetase (COG0452; EC 4.1.1.36;EC 6.3.2.5): BHV42_04355 (AOR38480.1, 394 aa)
- CoaD, Phosphopantetheine adenylyltransferase (COG0669; EC 2.7.7.3): BHV42_07745 (AOR39114.1, 157 aa)
- CoaE, Dephospho-CoA kinase (COG0237; EC 2.7.1.24): BHV42_02095 (AOR38056.1, 191 aa)
Not found in this genome: GadA (COG0076), aPPS (COG1701), CoaA (COG1072), PanK (COG5146), PoK (COG1829), CAB4 (COG1019)
